A KEGG organism pathway
Organism: Candidatus Erwinia haradaeae (Prokaryotes > Bacteria > Enterobacteria > Erwinia)
Genes are placed on KEGG's reference pathway by orthology. The organism may not use every step.

[Reactions]
UDP-N-acetyl-alpha-D-glucosamine => UDP-N-acetyl-3-(1-carboxyvinyl)-D-glucosamine. Phosphoenolpyruvate + UDP-N-acetyl-alpha-D-glucosamine <=> UDP-N-acetyl-3-(1-carboxyvinyl)-D-glucosamine + Orthophosphate (R00660, EC 2.5.1.7). Catalysed by UDP-N-acetylglucosamine 1-carboxyvinyltransferase: murA (ERCIPSTX3056_207).
UDP-N-acetyl-3-(1-carboxyvinyl)-D-glucosamine => UDP-N-acetylmuramate. UDP-N-acetylmuramate + NAD+ <=> UDP-N-acetyl-3-(1-carboxyvinyl)-D-glucosamine + NADH + H+ (R03191, EC 1.3.1.98). Catalysed by UDP-N-acetylmuramate dehydrogenase: murB (ERCIPSTX3056_317).
UDP-N-acetylmuramate => UDP-N-acetylmuramoyl-L-alanine. ATP + UDP-N-acetylmuramate + L-Alanine <=> ADP + Orthophosphate + UDP-N-acetylmuramoyl-L-alanine (R03193, EC 6.3.2.8). Catalysed by UDP-N-acetylmuramate--alanine ligase: murC (ERCIPSTX3056_386).
UDP-N-acetylmuramoyl-L-alanine => UDP-N-acetylmuramoyl-L-alanyl-D-glutamate. ATP + UDP-N-acetylmuramoyl-L-alanine + D-Glutamate <=> ADP + Orthophosphate + UDP-N-acetylmuramoyl-L-alanyl-D-glutamate (R02783, EC 6.3.2.9). Catalysed by UDP-N-acetylmuramoylalanine--D-glutamate ligase: murD (ERCIPSTX3056_383).
UDP-N-acetylmuramoyl-L-alanyl-gamma-D-glutamyl-L-lysine + D-Alanyl-D-alanine => UDPMurNAc(oyl-L-Ala-D-gamma-Glu-L-Lys-D-Ala-D-Ala). ATP + UDP-N-acetylmuramoyl-L-alanyl-gamma-D-glutamyl-L-lysine + D-Alanyl-D-alanine <=> ADP + Orthophosphate + UDPMurNAc(oyl-L-Ala-D-gamma-Glu-L-Lys-D-Ala-D-Ala) (R04573, EC 6.3.2.10). Catalysed by UDP-N-acetylmuramoyl-tripeptide--D-alanyl-D-alanine ligase: murF (ERCIPSTX3056_381).
UDPMurNAc(oyl-L-Ala-D-gamma-Glu-L-Lys-D-Ala-D-Ala) + di-trans,poly-cis-Undecaprenyl phosphate => MurAc(oyl-L-Ala-D-gamma-Glu-L-Lys-D-Ala-D-Ala)-diphospho-undecaprenol. UDPMurNAc(oyl-L-Ala-D-gamma-Glu-L-Lys-D-Ala-D-Ala) + di-trans,poly-cis-Undecaprenyl phosphate <=> UMP + MurAc(oyl-L-Ala-D-gamma-Glu-L-Lys-D-Ala-D-Ala)-diphospho-undecaprenol (R05629, EC 2.7.8.13). Catalysed by phospho-N-acetylmuramoyl-pentapeptide-transferase: mraY (ERCIPSTX3056_382).
MurAc(oyl-L-Ala-D-gamma-Glu-L-Lys-D-Ala-D-Ala)-diphospho-undecaprenol => Undecaprenyl-diphospho-N-acetylmuramoyl-(N-acetylglucosamine)-L-alanyl-gamma-D-glutamyl-L-lysyl-D-alanyl-D-alanine. MurAc(oyl-L-Ala-D-gamma-Glu-L-Lys-D-Ala-D-Ala)-diphospho-undecaprenol + UDP-N-acetyl-alpha-D-glucosamine <=> Undecaprenyl-diphospho-N-acetylmuramoyl-(N-acetylglucosamine)-L-alanyl-gamma-D-glutamyl-L-lysyl-D-alanyl-D-alanine + UDP (R05662, EC 2.4.1.227). Catalysed by UDP-N-acetylglucosamine--N-acetylmuramyl-(pentapeptide) pyrophosphoryl-undecaprenol N-acetylglucosamine transferase: murG (ERCIPSTX3056_385).
UDP-N-acetylmuramoyl-L-alanyl-D-glutamate => UDP-N-acetylmuramoyl-L-alanyl-gamma-D-glutamyl-meso-2,6-diaminopimelate. ATP + UDP-N-acetylmuramoyl-L-alanyl-D-glutamate + meso-2,6-Diaminoheptanedioate <=> ADP + Orthophosphate + UDP-N-acetylmuramoyl-L-alanyl-gamma-D-glutamyl-meso-2,6-diaminopimelate (R02788, EC 6.3.2.13). Catalysed by UDP-N-acetylmuramoyl-L-alanyl-D-glutamate--2,6-diaminopimelate ligase: murE (ERCIPSTX3056_380).
UDP-N-acetylmuramoyl-L-alanyl-gamma-D-glutamyl-meso-2,6-diaminopimelate + D-Alanyl-D-alanine => UDP-N-acetylmuramoyl-L-alanyl-D-glutamyl-6-carboxy-L-lysyl-D-alanyl-D-alanine. ATP + UDP-N-acetylmuramoyl-L-alanyl-gamma-D-glutamyl-meso-2,6-diaminopimelate + D-Alanyl-D-alanine <=> ADP + Orthophosphate + UDP-N-acetylmuramoyl-L-alanyl-D-glutamyl-6-carboxy-L-lysyl-D-alanyl-D-alanine (R04617, EC 6.3.2.10). Catalysed by UDP-N-acetylmuramoyl-tripeptide--D-alanyl-D-alanine ligase: murF.
UDP-N-acetylmuramoyl-L-alanyl-D-glutamyl-6-carboxy-L-lysyl-D-alanyl-D-alanine + di-trans,poly-cis-Undecaprenyl phosphate => Undecaprenyl-diphospho-N-acetylmuramoyl-L-alanyl-D-glutamyl-meso-2,6-diaminopimeloyl-D-alanyl-D-alanine. UDP-N-acetylmuramoyl-L-alanyl-D-glutamyl-6-carboxy-L-lysyl-D-alanyl-D-alanine + di-trans,poly-cis-Undecaprenyl phosphate <=> UMP + Undecaprenyl-diphospho-N-acetylmuramoyl-L-alanyl-D-glutamyl-meso-2,6-diaminopimeloyl-D-alanyl-D-alanine (R05630, EC 2.7.8.13). Catalysed by phospho-N-acetylmuramoyl-pentapeptide-transferase: mraY.
Undecaprenyl-diphospho-N-acetylmuramoyl-L-alanyl-D-glutamyl-meso-2,6-diaminopimeloyl-D-alanyl-D-alanine => Undecaprenyl-diphospho-N-acetylmuramoyl-(N-acetylglucosamine)-L-alanyl-D-glutamyl-meso-2,6-diaminopimeloyl-D-alanyl-D-alanine. Undecaprenyl-diphospho-N-acetylmuramoyl-L-alanyl-D-glutamyl-meso-2,6-diaminopimeloyl-D-alanyl-D-alanine + UDP-N-acetyl-alpha-D-glucosamine <=> Undecaprenyl-diphospho-N-acetylmuramoyl-(N-acetylglucosamine)-L-alanyl-D-glutamyl-meso-2,6-diaminopimeloyl-D-alanyl-D-alanine + UDP (R05032, EC 2.4.1.227). Catalysed by UDP-N-acetylglucosamine--N-acetylmuramyl-(pentapeptide) pyrophosphoryl-undecaprenol N-acetylglucosamine transferase: murG.
UDP-N-acetyl-3-(1-carboxyvinyl)-D-glucosamine => UDP-N-acetylmuramate. UDP-N-acetylmuramate + NADP+ <=> UDP-N-acetyl-3-(1-carboxyvinyl)-D-glucosamine + NADPH + H+ (R03192, EC 1.3.1.98). Catalysed by UDP-N-acetylmuramate dehydrogenase: murB.
D-Alanine <=> D-Alanyl-D-alanine. ATP + 2 D-Alanine <=> ADP + Orthophosphate + D-Alanyl-D-alanine (R01150, EC 6.3.2.4). Catalysed by D-alanine-D-alanine ligase: ddlB (ERCIPSTX3056_387).
trans,trans-Farnesyl diphosphate => di-trans,poly-cis-Undecaprenyl diphosphate. trans,trans-Farnesyl diphosphate + 8 Isopentenyl diphosphate <=> di-trans,poly-cis-Undecaprenyl diphosphate + 8 Diphosphate (R06447, EC 2.5.1.31). Catalysed by undecaprenyl diphosphate synthase: ispU (ERCIPSTX3056_190).

[Other genes on the map]
mrcB (ERCIPSTX3056_414): Penicillin-binding protein 1B, isoform gamma, partial [K05365; EC 2.4.99.28, 3.4.16.4]
ftsW (ERCIPSTX3056_384B): Probable peptidoglycan glycosyltransferase FtsW, partial [K03588; EC 2.4.99.28]
mrdB (ERCIPSTX3056_226): Peptidoglycan glycosyltransferase MrdB [K05837; EC 2.4.99.28]
mrdA (ERCIPSTX3056_225): Peptidoglycan D,D-transpeptidase MrdA [K05515; EC 3.4.16.4]
ftsI (ERCIPSTX3056_379): Peptidoglycan D,D-transpeptidase FtsI [K03587; EC 3.4.16.4]

Name of this pathway: Peptidoglycan biosynthesis - Candidatus Erwinia haradaeae
KEGG pathway ehd00550
Class: Metabolism > Glycan biosynthesis and metabolism
